Organism: Mimulus guttatus
Source: MguttatusCyc enzyme list, placed on PMN pathways by enzyme name (computationally predicted pathway/genome database)

Reaction steps:
1. L-glutamate + H+ => 4-aminobutanoate + CO2 (EC 4.1.1.15)
   enzyme: glutamate decarboxylase A, encoded by Migut.H02244, Migut.D02050

Genes (2): Migut.H02244, Migut.D02050

The pathway described above is: L-glutamate degradation IX (via 4-aminobutanoate)

Identifier: PWY0-1305
Synonyms: glutamate dependent acid resistance; L-glutamate degradation IX (via 4-aminobutyrate)
Pathway class: Acid Resistance; L-glutamate Degradation
Evidence in the reference record: experimental
